# Autophagy - other - Platalea leucorodia (Eurasian spoonbill)
KEGG pathway plec04136
Organism: Platalea leucorodia (Eurasian spoonbill) (Eukaryotes > Animals > Birds > Pelecaniformes)
The steps and any description are KEGG's general ones. This genome's genes are matched to them by orthology.
Only part of this genome's gene assignments is listed here.
Class: Cellular Processes > Transport and catabolism

[Interactions and regulation (reference wiring, genes placed by orthology)]
  MTOR binds MLST8.
  The complex of MTOR + MLST8 inhibits the complex of ULK2 + ATG13 by phosphorylation.
  The complex of MTOR + MLST8 activates IGBP1.
  IGBP1 activates PPP2CB/PPP2CA.
  PPP2CB/PPP2CA inhibits the complex of ULK2 + ATG13 by dephosphorylation.
  ULK2 activates ATG13.
  PIK3C3/LOC309601922 activates 1-Phosphatidyl-D-myo-inositol by phosphorylation.
  ATG16L1 indirectly activates GABARAPL1/GABARAPL2.
  ATG16L1 activates ATG3.
  ATG3 activates GABARAPL1/GABARAPL2.

[Genes]
  LOC309601922 (309601922): phosphatidylinositol 3-kinase [K00914; EC 2.7.1.137]
  PIK3C3 (309602639): phosphatidylinositol 3-kinase [K00914; EC 2.7.1.137]
  PPP2CB (309592657): serine/threonine-protein phosphatase 2A catalytic subunit [K04382; EC 3.1.3.16]
  PPP2CA (309596275): serine/threonine-protein phosphatase 2A catalytic subunit [K04382; EC 3.1.3.16]
  MTOR (309598431): serine/threonine-protein kinase mTOR [K07203; EC 2.7.11.1]
  MLST8 (309591830): target of rapamycin complex subunit LST8 [K08266]
  ULK2 (309598074): serine/threonine-protein kinase ULK2 [K08269; EC 2.7.11.1]
  ATG13 (309593209): autophagy-related protein 13 [K08331]
  BECN1 (309600037): beclin [K08334]
  GABARAPL1 (309589509): GABA(A) receptor-associated protein [K08341]
  GABARAPL2 (309594419): GABA(A) receptor-associated protein [K08341]
  ATG3 (309586912): ubiquitin-like-conjugating enzyme ATG3 [K08343]
  IGBP1 (309595634): immunoglobulin-binding protein 1 [K17606]
  ATG10 (309602356): ubiquitin-like-conjugating enzyme ATG10 [K17888]
  ATG16L1 (309593930): autophagy-related protein 16-1 [K17890]
  ATG2B (309592828): autophagy-related protein 2 [K17906]
  ATG9B (309590041): autophagy-related protein 9 [K17907]
  ATG9A (309591606): autophagy-related protein 9 [K17907]
  WIPI2 (309591308): autophagy-related protein 18 [K17908]
  WIPI1 (309597411): autophagy-related protein 18 [K17908]
